Organism: Lentithecium fluviatile CBS 122367. Proteins placed by automatic annotation (unreviewed entries).

Sub-pathway: 4-aminobenzoate from chorismate
Step 1 of 2: aminodeoxychorismate synthase (EC 2.6.1.85). Genes: K458DRAFT_475216 (A0A6G1JDU6)
  chorismate + L-glutamine = 4-amino-4-deoxychorismate + L-glutamate [RHEA:11672]

Sub-pathway: 7,8-dihydrofolate from 2-amino-4-hydroxy-6-hydroxymethyl-7,8-dihydropteridine diphosphate and 4-aminobenzoate
Step 1 of 2: dihydropteroate synthase (EC 2.5.1.15); 2-amino-4-hydroxy-6-hydroxymethyldihydropteridine diphosphokinase (EC 2.7.6.3); dihydroneopterin aldolase (EC 4.1.2.25). Genes: K458DRAFT_322052 (A0A6G1IE58)
  (7,8-dihydropterin-6-yl)methyl diphosphate + 4-aminobenzoate = 7,8-dihydropteroate + diphosphate [RHEA:19949]
  6-hydroxymethyl-7,8-dihydropterin + ATP = (7,8-dihydropterin-6-yl)methyl diphosphate + AMP + H(+) [RHEA:11412]
  7,8-dihydroneopterin = 6-hydroxymethyl-7,8-dihydropterin + glycolaldehyde [RHEA:10540]

Not placed at a step:
Other members. Genes: K458DRAFT_446769 (A0A6G1IIU8)

Pathway: tetrahydrofolate biosynthesis (cofactor biosynthesis) in Lentithecium fluviatile CBS 122367.
